A KEGG organism pathway
Organism: Astur gentilis (Northern goshawk) (Eukaryotes > Animals > Birds > Accipitriformes)
Derived from the reference map by orthology, which does not show that the pathway is active here.
Only part of this genome's gene assignments is listed here.

## Genes
* SENP2 (126039694): sentrin-specific protease 2 [K03345; EC 3.4.22.68]
* NMD3 (126039171): 60S ribosomal export protein NMD3 [K07562]
* RAN (126040726): GTP-binding nuclear protein Ran [K07936]
* TPR (126041650): nucleoprotein TPR [K09291]
* UBE2I (126034271): SUMO-conjugating enzyme UBC9 isoform X1 [K10577]
* 126039252: small ubiquitin-related modifier 3 [K12160]
* SUMO1 (126041245): small ubiquitin-related modifier 1 isoform X1 [K12160]
* SUMO2 (126043758): small ubiquitin-related modifier 2 [K12160]
* 126052867: ranBP2-like and GRIP domain-containing protein 4 isoform X1 [K12172; EC 2.3.2.-]
* RBM8A (126041112): RNA-binding protein 8A [K12876]
* MAGOH (126042318): protein mago nashi [K12877]
* THOC1 (126050841): THO complex subunit 1 [K12878]
* THOC2 (126050337): THO complex subunit 2 [K12879]
* THOC3 (126050980): THO complex subunit 3 [K12880]
* ALYREF (126043575): THO complex subunit 4 [K12881]
* EIF4A3 (126045978): eukaryotic initiation factor 4A-III [K13025; EC 5.6.2.7]
* PNN (126049522): pinin [K13114]
* SNUPN (126043313): snurportin-1 [K13151]
* SRRM1 (126046936): serine/arginine repetitive matrix protein 1 [K13171]
* THOC5 (126040589): THO complex subunit 5 [K13174]
* THOC7 (126049556): THO complex subunit 7 [K13176]
* SEC13 (126049804): protein transport protein SEC13 [K14004]
* NXF1 (126053409): nuclear RNA export factor 1 [K14284]
* NXT2 (126050226): NTF2-related export protein 2 isoform X1 [K14285]
* XPOT (126034459): exportin-T [K14288]
* XPO5 (126051647): exportin-5 [K14289]
* XPO1 (126038807): exportin-1 isoform X1 [K14290]
* PHAX (126036428): phosphorylated adapter RNA export protein [K14291]
* KPNB1 (126038156): importin subunit beta-1 [K14293]
* PYM1 (126046469): partner of Y14 and mago [K14294]
* NUP50 (126048091): nuclear pore complex protein Nup50 [K14295]
* NUP153 (126048696): nuclear pore complex protein Nup153 [K14296]
* NUP98 (126048234): nuclear pore complex protein Nup98-Nup96 [K14297]
* RAE1 (126045453): mRNA export factor [K14298]
* SEH1L (126051287): nucleoporin SEH1 [K14299]
* NUP133 (126051745): nuclear pore complex protein Nup133 [K14300]
* NUP107 (126034487): nuclear pore complex protein Nup107 [K14301]
* NUP37 (126048031): nuclear pore complex protein Nup37 [K14302]
* NUP160 (126047562): nuclear pore complex protein Nup160 [K14303]
* NUP85 (126043400): nuclear pore complex protein Nup85 [K14304]
* NUP43 (126038610): nuclear pore complex protein Nup43 [K14305]
* NUP62CL (126050287): nuclear pore complex protein Nup62 [K14306]
* NUP58 (126048264): nucleoporin p58/p45 [K14307]
* NUP54 (126045045): nuclear pore complex protein Nup54 [K14308]
* NUP93 (126040896): nuclear pore complex protein Nup93 [K14309]
* NUP205 (126034347): nuclear pore complex protein Nup205 [K14310]
* NUP188 (126052311): nuclear pore complex protein Nup188 [K14311]
* NUP155 (126035627): nuclear pore complex protein Nup155 [K14312]
* NUP35 (126044420): nuclear pore complex protein Nup53 [K14313]
* NUP210 (126049646): nuclear pore complex protein Nup210 [K14314]
* NDC1 (126042294): nucleoporin NDC1 [K14315]
* 126039399: nuclear pore complex protein Nup121 [K14316]
* NUP214 (126052054): nuclear pore complex protein Nup214 [K14317]
* NUP88 (126039208): nuclear pore complex protein Nup88 [K14318]
* RANGAP1 (126047825): Ran GTPase-activating protein 1 [K14319]
* AAAS (126046445): aladin [K14320]
* NUP42 (126037640): nucleoporin-like protein 2 [K14321]
* CASC3 (126038495): protein CASC3 [K14323]
* SAP18 (126048199): histone deacetylase complex subunit SAP18 [K14324]
* RNPS1 (126034083): RNA-binding protein with serine-rich domain 1 [K14325]
* UPF1 (126041500): regulator of nonsense transcripts 1 isoform X1 [K14326; EC 5.6.2.5, 5.6.2.3]
* UPF2 (126044573): regulator of nonsense transcripts 2 [K14327]
* UPF3B (126050202): regulator of nonsense transcripts 3B [K14328]
* UPF3A (126052909): regulator of nonsense transcripts 3A isoform X1 [K14328]
* KPNA5 (126045993): importin subunit alpha-6 isoform X1 [K15042]
* KPNA6 (126046977): importin subunit alpha-7 isoform X1 [K15042]
* TNPO3 (126044311): transportin-3 [K15436]
* CSE1L (126045421): exportin-2 (importin alpha re-exporter) [K18423]
* XPO7 (126051410): exportin-7 [K18460]
* 126039970: ATP-dependent RNA helicase DDX19B isoform X1 [K18655; EC 5.6.2.7]
* GLE1 (126052199): nucleoporin GLE1 [K18723]
* TNPO2 (126042921): transportin-2 [K18727]
* IPO8 (126047733): importin-8 [K18755]
* IPO5 (126045254): importin-5 [K20222]
* IPO7 (126046934): importin-7 [K20223]
* IPO9 (126052046): importin-9 [K20224]
* TMEM33 (126053085): transmembrane protein 33 [K20724]
* KPNA3 (126045247): importin subunit alpha-4 [K23583]
* KPNA1 (126049114): importin subunit alpha-5 [K23940]
* 126051812: protein ELYS-like [K25129]
* IPO11 (126036053): importin-11 [K25201]
* XPO4 (126048175): exportin-4 [K25203]
* XPO6 (126033893): exportin-6 [K25204]

Name of this pathway: Nucleocytoplasmic transport - Astur gentilis (Northern goshawk)
KEGG pathway agen03013
Class: Genetic Information Processing > Translation

The exchange of molecules between the nucleus and cytoplasm is mediated through nuclear pore complexes (NPCs) embedded in the nuclear envelope. The NPC is composed of highly conserved, distinct structural modules: the inner pore ring, the cytoplasmic and nuclear rings as well as the cytoplasmic filaments and the nuclear basket. Nuclear transport receptors (e.g. importins and exportins) mediate translocation of cargos through the NPC. Cargo proteins harbouring a nuclear export signal (NES) bind to exportins and Ran-GTP to form an export complex in the nucleoplasm. Nuclear export of bulk mRNA is provided by the non-karyopherin transport proteins TAP-p15 in a Ran-GTP-independent manner. Several EJC factors are known to function in mRNA export.
